Gut microbiome atlas model msp_0226: Streptomycin biosynthesis
Organism: Desulfovibrionaceae bacterium CIM:MAG 900 (metagenomic species pangenome msp_0226)
6 reactions.
The model file names no subsystems; reactions are grouped by the subsystem or pathway that their identifiers have in BiGG, VMH, KEGG or MetaCyc, so a group may be only a fragment of its pathway.

- NADH + H+ + 2-Inosose → NAD + L-Inositol in the cytosol. myo-Inositol:NAD+ 2-oxidoreductase (EC 1.1.1.18), no gene assigned.
- H2O + Inositol 3-phosphate → Phosphate + H+ + L-Inositol in the cytosol. 1D-myo-Inositol 3-phosphate phosphahydrolase (EC 3.1.3.25), no gene assigned.
- Glucose-1-phosphate + TTP ⇌ PPi + dTDPglucose in the cytosol. dTTP:alpha-D-glucose-1-phosphate thymidylyltransferase (EC 2.7.7.24, 2.7.7.33), no gene assigned.
- dTDPglucose → H2O + dTDP-4-oxo-6-deoxy-D-glucose in the cytosol. dTDPglucose 4,6-hydro-lyase (EC 4.2.1.46), no gene assigned.
- dTDP-4-oxo-6-deoxy-D-glucose ⇌ dTDP-4-oxo-L-rhamnose in the cytosol. dTDP-4-dehydro-6-deoxy-D-glucose 3,5-epimerase (EC 5.1.3.13), no gene assigned.
- NADPH + H+ + dTDP-4-oxo-L-rhamnose → NADP + dTDP-rhamnose in the cytosol. dTDP-6-deoxy-L-mannose:NADP+ 4-oxidoreductase (EC 1.1.1.133), no gene assigned.